RNA processing > pre-mRNA splicing > U2-type-intron-specific major spliceosome > U1 small nuclear ribonucleoprotein particle (snRNP) > protein factor (U1A)
Dioscorea dumetorum, MapMan bin assignment (PLAZA 5.0)

Identifier: 16.2.1.1.2
Parent bin: RNA processing > pre-mRNA splicing > U2-type-intron-specific major spliceosome > U1 small nuclear ribonucleoprotein particle (snRNP)

Genes assigned to this bin (2):
- DDU524G0068
- DDU857G0035
